# Pentose and glucuronate interconversions - Shewanella avicenniae
KEGG pathway savi00040
Organism: Shewanella avicenniae (Prokaryotes > Bacteria > other Gammaproteobacteria > Shewanella)
Projected from a reference pathway through KEGG orthologs, so not all of it need apply to this organism.
Only part of this genome's gene assignments is listed here.
Class: Metabolism > Carbohydrate metabolism

Reactions
  UDP-glucose <=> UDP-glucuronate. UDP-glucose + H2O + 2 NAD+ <=> UDP-glucuronate + 2 NADH + 2 H+ (R00286, EC 1.1.1.22). Catalysed by UDPglucose 6-dehydrogenase: JYB87_12865.
  D-Glucose 1-phosphate => UDP-glucose. UTP + D-Glucose 1-phosphate <=> Diphosphate + UDP-glucose (R00289, EC 2.7.7.9). Catalysed by UTP--glucose-1-phosphate uridylyltransferase: galU (JYB87_12530).
  D-Glucuronate <=> D-Fructuronate (R01482, EC 5.3.1.12). Catalysed by glucuronate isomerase: uxaC (JYB87_10070).
  D-Galacturonate <=> D-Tagaturonate (R01983, EC 5.3.1.12). Catalysed by glucuronate isomerase: uxaC.
  D-Xylonolactone <=> D-Xylonate. D-Xylonolactone + H2O <=> D-Xylonate (R02427, EC 3.1.1.110). Catalysed by xylono-1,5-lactonase: JYB87_15485.
  D-Ribulose 5-phosphate <=> D-Xylulose 5-phosphate (R01529, EC 5.1.3.1). Catalysed by ribulose-phosphate 3-epimerase: rpe (JYB87_01960).
  L-Arabinose <=> L-Ribulose (R01761, EC 5.3.1.4). Catalysed by L-arabinose isomerase: araA (JYB87_15610).
  L-Ribulose 5-phosphate <=> D-Xylulose 5-phosphate (R05850, EC 5.1.3.4). Catalysed by L-ribulose-5-phosphate 4-epimerase: JYB87_15615.
